L-methionine biosynthesis via salvage pathway in Levilactobacillus brevis ATCC 367

Class: Amino-acid biosynthesis. Proteins placed by automatic annotation (unreviewed entries).

Sub-pathway: S-methyl-5-thio-alpha-D-ribose 1-phosphate from S-methyl-5'-thioadenosine (hydrolase route)
Step 1 of 2: adenosylhomocysteine nucleosidase (EC 3.2.2.9). Genes: LVIS_1437 (Q03QI7)
  5'-deoxyadenosine + H2O = 5-deoxy-D-ribose + adenine [RHEA:29859]
